Pathway: Selenocompound metabolism - Streptomyces rochei
KEGG pathway srj00450
Organism: Streptomyces rochei (Prokaryotes > Bacteria > Actinomycetota > Streptomyces)
Derived from the reference map by orthology, which does not show that the pathway is active here.
Class: Metabolism > Metabolism of other amino acids

Reactions
- L-Selenocysteine => L-Alanine + Hydrogen selenide. L-Selenocysteine + Reduced acceptor <=> Hydrogen selenide + L-Alanine + Acceptor (R03599, EC 4.4.1.16). Catalysed by cysteine desulfurase / selenocysteine lyase: SRO_5559.
- Hydrogen selenide => Selenophosphoric acid. ATP + Hydrogen selenide + H2O <=> AMP + Selenophosphoric acid + Orthophosphate (R03595, EC 2.7.9.3). Catalysed by selenide, water dikinase: SRO_6799.
- L-Seryl-tRNA(Sec) + Selenophosphoric acid => L-Selenocysteinyl-tRNA(Sec). L-Seryl-tRNA(Sec) + Selenophosphoric acid <=> L-Selenocysteinyl-tRNA(Sec) + Orthophosphate (R08219, EC 2.9.1.1). Catalysed by L-seryl-tRNA(Ser) seleniumtransferase: SRO_6797.
- Selenate => Adenylyl selenate. ATP + Selenate <=> Diphosphate + Adenylyl selenate (R04929, EC 2.7.7.4). Catalysed by sulfate adenylyltransferase subunit 1: SRO_1712; sulfate adenylyltransferase subunit 2: SRO_1711.
- Se-Methyl-L-selenocysteine => Methaneselenol. Se-Methyl-L-selenocysteine + H2O <=> Pyruvate + Ammonia + Methaneselenol (R09366, EC 4.4.1.1). Catalysed by cystathionine gamma-lyase: SRO_3719.
- L-Selenocysteine => L-Selenocystathionine. O-Phosphorylhomoserine + L-Selenocysteine <=> L-Selenocystathionine + Orthophosphate (R04944, EC 2.5.1.48). Catalysed by cystathionine gamma-synthase: SRO_2811.
- L-Selenocystathionine => Selenohomocysteine. L-Selenocystathionine + H2O <=> Selenohomocysteine + Ammonia + Pyruvate (R04941, EC 4.4.1.13). Catalysed by cysteine-S-conjugate beta-lyase: SRO_0652.
- Selenohomocysteine => L-Selenomethionine. Selenohomocysteine + 5-Methyltetrahydropteroyltri-L-glutamate <=> L-Selenomethionine + Tetrahydropteroyltri-L-glutamate (R09365, EC 2.1.1.13, 2.1.1.14). Catalysed by 5-methyltetrahydrofolate--homocysteine methyltransferase: SRO_5811; 5-methyltetrahydropteroyltriglutamate--homocysteine methyltransferase: SRO_1014.
- L-Selenomethionine => Methaneselenol. L-Selenomethionine + H2O <=> Methaneselenol + Ammonia + 2-Oxobutanoate (R04770, EC 4.4.1.1, 4.4.1.11). Catalysed by cystathionine gamma-lyase: SRO_3719; methionine-gamma-lyase: SRO_6194.
- L-Selenomethionine => Selenomethionyl-tRNA(Met). ATP + L-Selenomethionine + tRNA(Met) <=> AMP + Diphosphate + Selenomethionyl-tRNA(Met) (R04773, EC 6.1.1.10). Catalysed by methionyl-tRNA synthetase: SRO_3374, SRO_3575.
- L-Selenocysteine => L-Selenocystathionine. O-Succinyl-L-homoserine + L-Selenocysteine <=> L-Selenocystathionine + Succinate (R04946, EC 2.5.1.48). Catalysed by cystathionine gamma-synthase: SRO_2811.
- Selenite => Hydrogen selenide. Hydrogen selenide + 3 NADP+ + 3 H2O <=> Selenite + 3 NADPH + 5 H+ (R03596, EC 1.8.1.9). Catalysed by thioredoxin reductase (NADPH): SRO_3687, SRO_6628, SRO_6714.
- Methylselenic acid => Methaneselenol. 2 NADPH + 2 H+ + Methylselenic acid <=> 2 NADP+ + 2 H2O + Methaneselenol (R09372, EC 1.8.1.9). Catalysed by thioredoxin reductase (NADPH): SRO_3687, SRO_6628, SRO_6714.
